Organism: Malikia granosa. Proteins placed by automatic annotation (unreviewed entries).

Member: cytochrome-c oxidase (EC 7.1.1.9). Genes: ccoN (C6P64_04280, A0A2S9K7W1)
  4 Fe(II)-[cytochrome c] + O2 + 8 H(+)(in) = 4 Fe(III)-[cytochrome c] + 2 H2O + 4 H(+)(out) [RHEA:11436]
Other members. Genes: ccoP (C6P64_04295, A0A2S9K7X7)

Pathway: oxidative phosphorylation (energy metabolism) in Malikia granosa.
